Menaquinone biosynthesis in Candidatus Caldarchaeum subterraneum

Genome GCA_000270325.1 (Nitrososphaerota); 4 of 12 orthologous groups present.

- MenH, 2-succinyl-6-hydroxy-2,4-cyclohexadiene-1-carboxylate synthase (COG0596; EC 4.2.99.20): CSUB_C0965 (BAJ50818.1, 265 aa), CSUB_C1221 (BAJ51072.1, 274 aa)
  5-enolpyruvoyl-6-hydroxy-2-succinyl-cyclohex-3-ene-1-carboxylate = (1R,6R)-6-hydroxy-2-succinyl-cyclohexa-2,4-diene-1-carboxylate + pyruvate
- MenE/FadK, O-succinylbenzoic acid-CoA ligase (COG0318; EC 6.2.1.26): CSUB_C1648 (BAJ51499.1, 568 aa)
  2-succinylbenzoate + ATP + CoA = 2-succinylbenzoyl-CoA + AMP + diphosphate
- FadM, 1,4-dihydroxy-2-naphthoyl-CoA hydrolase (COG0824; EC 3.1.2.28): CSUB_C1333 (BAJ51184.1, 141 aa)
  1,4-dihydroxy-2-naphthoyl-CoA + H2O = 1,4-dihydroxy-2-naphthoate + CoA + H(+)
- MenA, 1,4-dihydroxy-2-naphthoate polyprenyltransferase (COG1575; EC 2.5.1.74): CSUB_C1724 (BAJ51575.1, 417 aa)
  an all-trans-polyprenyl diphosphate + 1,4-dihydroxy-2-naphthoate + H(+) = a 2-demethylmenaquinol + CO2 + diphosphate
Not found in this genome: MenF (COG1169), MenD (COG1165), MenC (COG1441), MenB (COG0447), MqnA (COG1427), Add (COG1816), MtnN (COG0775), MqnD (COG2107)
